A KEGG organism pathway
Organism: Mauremys reevesii (Reeves's turtle) (Eukaryotes > Animals > Reptiles > Testudines)
Genes are placed on KEGG's reference pathway by orthology. The organism may not use every step.

Interactions and regulation (reference wiring, genes placed by orthology):
- The complex of TRDN + ASPH + RYR2 binds CASQ2.
- TRDN binds HRC.
- HRC binds ATP2A2/ATP2A3/ATP2A1.
- Calcium cation binds TNNC1.
- TNNC1 binds TNNI3 and TNNT2.
- TNNI3 binds TNNT2.
- TNNI3 dissociates from ACTC1/LOC120402762.
- TNNT2 binds TPM1 group (TPM1, TPM2, TPM3, TPM4).
- TPM1 group binds ACTC1/LOC120402762.
- ACTC1/LOC120402762 binds MYL2 group (MYL2, MYL3, LOC120380516, LOC120380517).
- Calcium cation dissociates from TNNC1.
- TNNI3 binds ACTC1/LOC120402762.
- TNNT2 binds TNNC1.
- ACTC1/LOC120402762 dissociates from MYL2 group.

Genes:
- 120384843: ubiquinol-cytochrome c reductase iron-sulfur subunit [K00411; EC 7.1.1.8]
- 120398239: ubiquinol-cytochrome c reductase cytochrome c1 subunit [K00413]
- 120369027: ubiquinol-cytochrome c reductase core subunit 1 [K00414]
- 120373272: ubiquinol-cytochrome c reductase core subunit 2 [K00415]
- LOC120370149 (120370149): ubiquinol-cytochrome c reductase subunit 6 [K00416]
- 120399617: ubiquinol-cytochrome c reductase subunit 7 [K00417]
- 120370507: ubiquinol-cytochrome c reductase subunit 8 [K00418]
- 120391865: ubiquinol-cytochrome c reductase subunit 10 [K00420]
- ASPH (120397066): aspartate beta-hydroxylase [K00476; EC 1.14.11.16]
- FXYD2 (120375655): sodium/potassium-transporting ATPase subunit gamma isoform X1 [K01538]
- 120390167: sodium/potassium-transporting ATPase subunit alpha-2 [K01539; EC 7.2.2.13]
- ATP1A3 (120390183): sodium/potassium-transporting ATPase subunit alpha-3 isoform X1 [K01539; EC 7.2.2.13]
- ATP1A1 (120400237): sodium/potassium-transporting ATPase subunit alpha-1 isoform X1 [K01539; EC 7.2.2.13]
- ATP1B4 (120371876): protein ATP1B4 isoform X1 [K01540]
- ATP1B3 (120372670): sodium/potassium-transporting ATPase subunit beta-3 isoform X1 [K01540]
- ATP1B2 (120381869): sodium/potassium-transporting ATPase subunit beta-2 [K01540]
- ATP1B1 (120399325): sodium/potassium-transporting ATPase subunit beta-1 isoform X1 [K01540]
- COX1 (2940632): cytochrome c oxidase subunit 1 [K02256; EC 7.1.1.9]
- COX3 (2940641): cytochrome c oxidase subunit 3 [K02262]
- 120374085: cytochrome c oxidase subunit 5a [K02264]
- 120409240: cytochrome c oxidase subunit 5B, mitochondrial-like isoform X1 [K02265]
- 120385961: cytochrome c oxidase subunit 6A1, mitochondrial [K02266]
- 120395013: cytochrome c oxidase subunit 6A2, mitochondrial-like [K02266]
- LOC120399498 (120399498): cytochrome c oxidase subunit 6c [K02268]
- LOC120371339 (120371339): cytochrome c oxidase subunit 7b [K02271]
- 120407248: cytochrome c oxidase subunit 7c [K02272]
- CACNA1C (120408934): voltage-dependent L-type calcium channel subunit alpha-1C isoform X1 [K04850]
- CACNA1D (120409125): voltage-dependent L-type calcium channel subunit alpha-1D isoform X1 [K04851]
- CACNA1F (120388192): LOW QUALITY PROTEIN: voltage-dependent L-type calcium channel subunit alpha-1F [K04853]
- CACNA1S (120403655): voltage-dependent L-type calcium channel subunit alpha-1S isoform X1 [K04857]
- CACNA2D1 (120394404): voltage-dependent calcium channel subunit alpha-2/delta-1 isoform X1 [K04858]
- CACNA2D2 (120409322): voltage-dependent calcium channel subunit alpha-2/delta-2 isoform X1 [K04859]
- CACNA2D3 (120368552): voltage-dependent calcium channel subunit alpha-2/delta-3 isoform X1 [K04860]
- CACNA2D4 (120409009): voltage-dependent calcium channel subunit alpha-2/delta-4 isoform X1 [K04861]
- CACNB1 (120392202): voltage-dependent L-type calcium channel subunit beta-1 isoform X1 [K04862]
- CACNB2 (120397991): voltage-dependent L-type calcium channel subunit beta-2 isoform X1 [K04863]
- CACNB3 (120391312): voltage-dependent L-type calcium channel subunit beta-3 isoform X1 [K04864]
- CACNB4 (120374744): voltage-dependent L-type calcium channel subunit beta-4 isoform X1 [K04865]
- CACNG1 (120383594): voltage-dependent calcium channel gamma-1 subunit [K04866]
- CACNG2 (120396462): voltage-dependent calcium channel gamma-2 subunit isoform X1 [K04867]
- CACNG3 (120372774): voltage-dependent calcium channel gamma-3 subunit [K04868]
- CACNG4 (120383688): voltage-dependent calcium channel gamma-4 subunit [K04869]
- CACNG5 (120383681): voltage-dependent calcium channel gamma-5 subunit [K04870]
- CACNG6 (120388342): voltage-dependent calcium channel gamma-6 subunit isoform X1 [K04871]
- CACNG7 (120388336): voltage-dependent calcium channel gamma-7 subunit [K04872]
- CACNG8 (120388357): voltage-dependent calcium channel gamma-8 subunit [K04873]
- RYR2 (120400545): ryanodine receptor 2 [K04962]
- SLC9A1 (120389145): sodium/hydrogen exchanger 1 [K05742]
- SLC8A2 (120388155): sodium/calcium exchanger 2 [K05849]
- SLC8A1 (120399934): sodium/calcium exchanger 1 isoform X1 [K05849]
- SLC8A3 (120404915): sodium/calcium exchanger 3 isoform X1 [K05849]
- 120408929: sodium/calcium exchanger 1-like isoform X1 [K05849]
- ATP2A2 (120386234): P-type Ca2+ transporter type 2A [K05853; EC 7.2.2.10]
- ATP2A3 (120387311): P-type Ca2+ transporter type 2A [K05853; EC 7.2.2.10]
- ATP2A1 (120404952): P-type Ca2+ transporter type 2A [K05853; EC 7.2.2.10]
- TNNC1 (120409050): troponin C, slow skeletal and cardiac muscles [K05865]
- TPM3 (120390011): tropomyosin alpha-3 chain isoform X1 [K09290]
- MYL2 (120385881): myosin regulatory light chain 2, ventricular/cardiac muscle isoform [K10351]
- TPM1 (120372879): tropomyosin alpha-1 chain isoform X14 [K10373]
- TPM2 (120407734): tropomyosin beta chain isoform X1 [K10374]
- TPM4 (120391612): tropomyosin alpha-4 chain [K10375]
- SLC9A6 (120371859): sodium/hydrogen exchanger 6 isoform X1 [K12041]
- SLC9A7 (120398481): sodium/hydrogen exchanger 7 isoform X1 [K12041]
- TNNI3 (120388345): troponin I, cardiac muscle [K12044]
- TNNT2 (120404738): troponin T, cardiac muscle isoform X1 [K12045]
- LOC120402762 (120402762): actin, aortic smooth muscle-like [K12314]
- ACTC1 (120405035): actin, alpha cardiac muscle 1 [K12314]
- MYL3 (120398117): myosin light chain 3 [K12749]
- LOC120380516 (120380516): myosin-7 [K17751]
- LOC120380517 (120380517): myosin-6 [K17751]
- CASQ2 (120379802): calsequestrin 2 [K23445]
- TRDN (120400280): triadin [K23449]
- HRC (120388480): sarcoplasmic reticulum histidine-rich calcium-binding protein [K23450]

The pathway described above: Cardiac muscle contraction - Mauremys reevesii (Reeves's turtle)
KEGG pathway mrv04260
Class: Organismal Systems > Circulatory system

Contraction of the heart is a complex process initiated by the electrical excitation of cardiac myocytes (excitation-contraction coupling, ECC). In cardiac myocytes, Ca2+ influx induced by activation of voltage-dependent L-type Ca channels (DHP receptors) upon membrane depolarization triggers the release of Ca2+ via Ca2+ release channels (ryanodine receptors) of sarcoplasmic reticulum (SR) through a Ca2+ -induced Ca release (CICR) mechanism. Ca2+ ions released via the CICR mechanism diffuse through the cytosolic space to contractile proteins to bind to troponinC resulting in the release of inhibition induced by troponinI. The Ca2+ binding to troponinC thereby triggers the sliding of thin and thick filaments, that is, the activation of a crossbridge and subsequent cardiac force development and/or cell shortening. Recovery occurs as Ca2+ is pumped out of the cell by the Na+/Ca2+ exchanger (NCX) or is returned to the sarcoplasmic reticulum (SR) by sarco(endo)plasmic Ca2+ -ATPase (SERCA) pumps on the non-junctional region of the SR.
